One subsystem of Gut microbiome atlas model msp_0382, a genome-scale metabolic model of unclassified Lachnospiraceae (metagenomic species pangenome msp_0382): 26 reactions.
The model file names no subsystems; reactions are grouped by the subsystem or pathway that their identifiers have in BiGG, VMH, KEGG or MetaCyc, so a group may be only a fragment of its pathway.

1. UDPglucose 4-epimerase, EC 5.1.3.2
   UDP-glucose <=> UDP-galactose  (cytosol)

2. UDP-D-galactopyranose furanomutase, EC 5.4.99.9
   UDP-galactose <=> UDP-D-galacto-1,4-furanose  (cytosol)

3. UDPglucose:alpha-D-galactose-1-phosphate uridylyltransferase, EC 2.7.7.12
   UDP-glucose + D-Galactose 1-phosphate <=> UDP-galactose + Glucose-1-phosphate  (cytosol)

4. Galactosylglycerol galactohydrolase, EC 3.2.1.22
   H2O + Galactosylglycerol => Glycerol + Galactose  (cytosol)

5. ATP:D-galactose 1-phosphotransferase, EC 2.7.1.6
   ATP + Galactose => ADP + D-Galactose 1-phosphate  (cytosol)

6. D-Galactose:NAD+ 1-oxidoreductase, EC 1.1.1.21
   NADH + H+ + Galactose <=> NAD + Dulcose  (cytosol)

7. D-Galactose:NADP+ 1-oxidoreductase, EC 1.1.1.21
   NADPH + H+ + Galactose <=> NADP + Dulcose  (cytosol)

8. 1-alpha-D-Galactosyl-myo-inositol galactohydrolase, EC 3.2.1.22
   H2O + Galactinol => Galactose + L-Inositol  (cytosol)

9. 1-alpha-D-Galactosyl-myo-inositol:sucrose, EC 2.4.1.82
   Sucrose + Galactinol <=> L-Inositol + Melitose  (cytosol)

10. Raffinose galactohydrolase, EC 3.2.1.22
   H2O + Melitose => Sucrose + Galactose  (cytosol)

11. alpha-D-Glucoside glucohydrolase, EC 3.2.1.20, 3.2.1.26, 3.2.1.48
   H2O + Sucrose => D-Glucose + D-Fructose  (cytosol)

12. Raffinose fructohydrolase, EC 3.2.1.26
   H2O + Melitose => D-Fructose + Melibiose  (cytosol)

13. alpha-D-Glucoside glucohydrolase, EC 3.2.1.20, 3.2.1.22
   H2O + Melibiose => D-Glucose + Galactose  (cytosol)

14. Epimelibiose galactohydrolase, EC 3.2.1.22
   H2O + Epimelibiose => Galactose + D-Mannose  (cytosol)

15. Melibiitol galactohydrolase, EC 3.2.1.22
   H2O + Melibiitol => Galactose + Sorbitol  (cytosol)

16. D-Galactose 6-phosphate ketol-isomerase, EC 5.3.1.26
   6-Phospho-D-galactose <=> D-Tagatose 6-phosphate  (cytosol)

17. ATP:D-tagatose-6-phosphate 1-phosphotransferase, EC 2.7.1.11, 2.7.1.144, 2.7.1.145, 2.7.1.56
   ATP + D-Tagatose 6-phosphate => ADP + D-Tagatose 1,6-biphosphate  (cytosol)

18. D-Tagatose 1,6-bisphosphate triosephosphate lyase, EC 4.1.2.40
   D-Tagatose 1,6-biphosphate <=> Glycerone-phosphate + Glyceraldehyde3-phosphate  (cytosol)

19. ITP:D-Tagatose 6-phosphate 1-phosphotransferase, EC 2.7.1.11
   ITP + D-Tagatose 6-phosphate <=> IDP + D-Tagatose 1,6-biphosphate  (cytosol)

20. CTP:D-Tagatose 6-phosphate 1-phosphotransferase, EC 2.7.1.11
   CTP + D-Tagatose 6-phosphate => CDP + D-Tagatose 1,6-biphosphate  (cytosol)

21. UTP:D-Tagatose 6-phosphate 1-phosphotransferase, EC 2.7.1.11
   UTP + D-Tagatose 6-phosphate => UDP + D-Tagatose 1,6-biphosphate  (cytosol)

22. a-galactosidase (stachyose), EC 3.2.1.22
   H2O + Stachyose => Galactose + Melitose  (cytosol)

23. Stachyose fructohydrolase, EC 3.2.1.26
   H2O + Stachyose => D-Fructose + Manninotriose  (cytosol)

24. rxn03838, EC 3.2.1.22
   H2O + Manninotriose => Galactose + Melibiose  (cytosol)

25. Protein-N(pai)-phosphohistidine:N-Acetyl-D-galactosamine, EC 2.7.1.69
   H+ + N-Acetyl-D-chondrosamine + Protein N-pros-phosphohistidine => N-Acetyl-D-galactosamine 6-phosphate + Protein histidine  (cytosol)

26. Protein-N(pai)-phosphohistidine:D-Galactosamine, EC 2.7.1.69
   H+ + D-Chondrosamine + Protein N-pros-phosphohistidine => D-Galactosamine 6-phosphate + Protein histidine  (cytosol)

Subsystem: Galactose metabolism